A KEGG organism pathway
Organism: Mus musculus (house mouse) (Eukaryotes > Animals > Mammals > Rodents)

Interactions and regulation:
  Crebbp/Ep300 binds Epas1/Hif1a.
  Epas1/Hif1a induces expression of Slc2a1, Vegfa, Tgfb1/Tgfb2/Tgfb3, Pdgfb and Tgfa.
  Egln1/Egln2/Egln3 activates Epas1/Hif1a.
  Arnt/Arnt2 binds Epas1/Hif1a.
  Hgf activates Met.
  Met activates Gab1 by phosphorylation.
  Met activates Grb2.
  Grb2 activates Sos1/Sos2.
  Gab1 activates Pik3ca group (Pik3ca, Pik3cd, Pik3r1, Pik3r2, Pik3r3, Pik3cb), Crk/Crkl, Ptpn11 and Grb2.
  Ptpn11 acts indirectly on Mapk1/Mapk3.
  Mapk1/Mapk3 activates Ets1 and Jun by phosphorylation.
  Crk/Crkl activates Rapgef1.
  Rapgef1 activates Rap1a/Rap1b.
  Pik3ca group acts indirectly on Akt1/Akt2/Akt3.
  Akt1/Akt2/Akt3 inhibits Bad.
  Braf/Raf1/Araf activates Map2k1/Map2k2 by phosphorylation.
  Map2k1/Map2k2 activates Mapk1/Mapk3 by phosphorylation.
  Rac1 activates Pak1 group (Pak1, Pak3, Pak6, Pak2, Pak5, Pak4).
  Cdc42 activates Pak1 group.
  Fumarate inhibits Egln1/Egln2/Egln3.

Genes:
  Gm30155 (102631956): elongin-C-like [K03872]
  Gm34005 (102637110): elongin-C-like [K03872]
  Rapgef1 (107746): rap guanine nucleotide exchange factor 1 isoform 2 [K06277]
  Braf (109880): serine/threonine-protein kinase B-raf [K04365; EC 2.7.11.1]
  Rap1a (109905): ras-related protein Rap-1A [K04353]
  Raf1 (110157): RAF proto-oncogene serine/threonine-protein kinase isoform 1 [K04366; EC 2.7.11.1]
  Egln1 (112405): egl nine homolog 1 isoform 1 [K09592; EC 1.14.11.29]
  Egln2 (112406): prolyl hydroxylase EGLN2 isoform 1 [K09592; EC 1.14.11.29]
  Egln3 (112407): prolyl hydroxylase EGLN3 [K09592; EC 1.14.11.29]
  Akt1 (11651): RAC-alpha serine/threonine-protein kinase isoform 1 [K04456; EC 2.7.11.1]
  Akt2 (11652): RAC-beta serine/threonine-protein kinase [K04456; EC 2.7.11.1]
  Araf (11836): serine/threonine-protein kinase A-Raf isoform 1 [K08845; EC 2.7.11.1]
  Arnt (11863): aryl hydrocarbon receptor nuclear translocator isoform a [K09097]
  Arnt2 (11864): aryl hydrocarbon receptor nuclear translocator 2 isoform a [K15589]
  Bad (12015): bcl2-associated agonist of cell death isoform 1 [K02158]
  Cdc42 (12540): cell division control protein 42 homolog isoform 2 [K04393]
  Cdkn1a (12575): cyclin-dependent kinase inhibitor 1 [K06625]
  Crebbp (12914): histone lysine acetyltransferase CREBBP [K04498; EC 2.3.1.48]
  Crk (12928): adapter molecule crk isoform 2 [K04438]
  Crkl (12929): crk-like protein isoform 1 [K04438]
  Epas1 (13819): endothelial PAS domain-containing protein 1 [K09095]
  Fh1 (14194): fumarate hydratase, mitochondrial precursor [K01679; EC 4.2.1.2]
  Gab1 (14388): GRB2-associated-binding protein 1 isoform 2 [K09593]
  Grb2 (14784): growth factor receptor-bound protein 2 [K04364]
  Hgf (15234): hepatocyte growth factor isoform 1 preproprotein [K05460]
  Hif1a (15251): hypoxia-inducible factor 1-alpha isoform 2 [K08268]
  Hras (15461): GTPase HRas isoform 1 [K02833]
  Jun (16476): transcription factor Jun [K04448]
  Kras (16653): GTPase KRas isoform 2 [K07827]
  Met (17295): hepatocyte growth factor receptor isoform a precursor [K05099; EC 2.7.10.1]
  Nras (18176): GTPase NRas [K07828]
  Pak1 (18479): serine/threonine-protein kinase PAK 1 isoform 2 [K04409; EC 2.7.11.1]
  Pak3 (18481): serine/threonine-protein kinase PAK 3 isoform C [K05733; EC 2.7.11.1]
  Pdgfb (18591): platelet-derived growth factor subunit B isoform 2 [K17386]
  Pik3ca (18706): phosphatidylinositol 4,5-bisphosphate 3-kinase catalytic subunit alpha isoform [K00922; EC 2.7.1.153]
  Pik3cd (18707): phosphatidylinositol 4,5-bisphosphate 3-kinase catalytic subunit delta isoform isoform a [K00922; EC 2.7.1.153]
  Pik3r1 (18708): phosphatidylinositol 3-kinase regulatory subunit alpha isoform 2 [K02649]
  Pik3r2 (18709): phosphatidylinositol 3-kinase regulatory subunit beta isoform 1 [K02649]
  Pik3r3 (18710): phosphatidylinositol 3-kinase regulatory subunit gamma isoform 1 [K02649]
  Ptpn11 (19247): tyrosine-protein phosphatase non-receptor type 11 isoform b [K07293; EC 3.1.3.48]
  Rac1 (19353): ras-related C3 botulinum toxin substrate 1 isoform 2 [K04392]
  Slc2a1 (20525): solute carrier family 2, facilitated glucose transporter member 1 isoform 1 [K07299]
  Sos1 (20662): son of sevenless homolog 1 [K03099]
  Sos2 (20663): son of sevenless homolog 2 [K03099]
  Tfe3 (209446): transcription factor E3 isoform b [K09105]
  Pak6 (214230): serine/threonine-protein kinase PAK 6 [K05735; EC 2.7.11.1]
  Rap1b (215449): ras-related protein Rap-1b [K07836]
  Flcn (216805): folliculin [K09594]
  Tgfa (21802): protransforming growth factor alpha isoform 1 preproprotein [K08774]
  Tgfb1 (21803): transforming growth factor beta-1 proprotein preproprotein [K13375]
  Tgfb2 (21808): transforming growth factor beta-2 proprotein isoform 1 preproprotein [K13376]
  Tgfb3 (21809): transforming growth factor beta-3 proprotein precursor [K13377]
  Vegfa (22339): vascular endothelial growth factor A, long form isoform 1 [K05448]
  Vhl (22346): von Hippel-Lindau disease tumor suppressor [K03871]
  Pak2 (224105): serine/threonine-protein kinase PAK 2 [K04410; EC 2.7.11.1]
  Akt3 (23797): RAC-gamma serine/threonine-protein kinase [K04456; EC 2.7.11.1]
  Ets1 (23871): protein C-ets-1 isoform 1 [K02678]
  Pak5 (241656): serine/threonine-protein kinase PAK 5 [K05736; EC 2.7.11.1]
  Map2k1 (26395): dual specificity mitogen-activated protein kinase kinase 1 isoform 1 [K04368; EC 2.7.12.2]
  Map2k2 (26396): dual specificity mitogen-activated protein kinase kinase 2 isoform 1 [K04369; EC 2.7.12.2]
  Mapk1 (26413): mitogen-activated protein kinase 1 [K04371; EC 2.7.11.24]
  Mapk3 (26417): mitogen-activated protein kinase 3 [K04371; EC 2.7.11.24]
  Ep300 (328572): histone acetyltransferase p300 [K04498; EC 2.3.1.48]
  Rbx1 (56438): E3 ubiquitin-protein ligase RBX1 [K03868; EC 2.3.2.32]
  Elob (67673): elongin-B [K03873]
  Eloc (67923): elongin-C isoform 2 [K03872]
  Pak4 (70584): serine/threonine-protein kinase PAK 4 [K05734; EC 2.7.11.1]
  Cul2 (71745): cullin-2 [K03870]
  Pik3cb (74769): phosphatidylinositol 4,5-bisphosphate 3-kinase catalytic subunit beta isoform [K00922; EC 2.7.1.153]
  Prcc (94315): proline-rich protein PRCC [K13105]

Compounds on the reference map, across all species:
Oxygen; Fumarate; (S)-Malate

This pathway is Renal cell carcinoma - Mus musculus (house mouse).
KEGG pathway mmu05211
Class: Human Diseases > Cancer: specific types

Renal cell cancer (RCC) accounts for ~3% of human malignancies and its incidence appears to be rising. Although most cases of RCC seem to occur sporadically, an inherited predisposition to renal cancer accounts for 1-4% of cases. RCC is not a single disease, it has several morphological subtypes. Conventional RCC (clear cell RCC) accounts for ~80% of cases, followed by papillary RCC (10-15%), chromophobe RCC (5%), and collecting duct RCC (<1%). Genes potentially involved in sporadic neoplasms of each particular type are VHL, MET, BHD, and FH respectively. In the absence of VHL, hypoxia-inducible factor alpha (HIF-alpha) accumulates, leading to production of several growth factors, including vascular endothelial growth factor and platelet-derived growth factor. Activated MET mediates a number of biological effects including motility, invasion of extracellular matrix, cellular transformation, prevention of apoptosis and metastasis formation. Loss of functional FH leads to accumulation of fumarate in the cell, triggering inhibition of HPH and preventing targeted pVHL-mediated degradation of HIF-alpha. BHD mutations cause the Birt-Hogg-Dube syndrome and its associated chromophobe, hybrid oncocytic, and conventional (clear cell) RCC.

Diseases:
  Renal cell carcinoma (H00021)

Related pathways:
  Citrate cycle (TCA cycle); MAPK signaling pathway; HIF-1 signaling pathway; Ubiquitin mediated proteolysis; TGF-beta signaling pathway; VEGF signaling pathway

References:
  Cohen HT and McGovern FJ. Renal-cell carcinoma. N Engl J Med 353:2477-90 (2005) doi:10.1056/NEJMra043172
  Pavlovich CP and Schmidt LS. Searching for the hereditary causes of renal-cell carcinoma. Nat Rev Cancer 4:381-93 (2004) doi:10.1038/nrc1364
  Linehan WM et al. The genetic basis of cancer of the kidney. J Urol 170:2163-72 (2003) doi:10.1097/01.ju.0000096060.92397.ed
  Kim WY and Kaelin WG. Role of VHL gene mutation in human cancer. J Clin Oncol 22:4991-5004 (2004) doi:10.1200/JCO.2004.05.061
  Sudarshan S et al. HIF and fumarate hydratase in renal cancer. Br J Cancer 96:403-7 (2007) doi:10.1038/sj.bjc.6603547
  Sudarshan S et al. Mechanisms of disease: hereditary leiomyomatosis and renal cell cancer--a distinct form of hereditary kidney cancer. Nat Clin Pract Urol 4:104-10 (2007) doi:10.1038/ncpuro0711
  Birchmeier C et al. Met, metastasis, motility and more. Nat Rev Mol Cell Biol 4:915-25 (2003) doi:10.1038/nrm1261
  Muller-Hocker J et al. Overexpression of cyclin D1, D3, and p21 in an infantile renal carcinoma with Xp11.2 TFE3-gene fusion. Pathol Res Pract 204:589-97 (2008) doi:10.1016/j.prp.2008.01.010
  Bodmer D et al. Understanding familial and non-familial renal cell cancer. Hum Mol Genet 11:2489-98 (2002) doi:10.1093/hmg/11.20.2489
  Kauffman EC et al. Molecular genetics and cellular features of TFE3 and TFEB fusion kidney cancers. Nat Rev Urol 11:465-75 (2014) doi:10.1038/nrurol.2014.162
  Skalsky YM et al. PRCC, the commonest TFE3 fusion partner in papillary renal carcinoma is associated with pre-mRNA splicing factors. Oncogene 20:178-87 (2001) doi:10.1038/sj.onc.1204056
  Medendorp K et al. The renal cell carcinoma-associated oncogenic fusion protein PRCCTFE3 provokes p21 WAF1/CIP1-mediated cell cycle delay. Exp Cell Res 315:2399-409 (2009) doi:10.1016/j.yexcr.2009.04.022
